Organism: Fuscovulum blasticum DSM 2131. Proteins placed by automatic annotation (unreviewed entries).

Sub-pathway: malonyl-CoA from acetyl-CoA
Step 1 of 1: biotin carboxylase (EC 6.3.4.14). Genes: accC (C5F44_14180, A0A2T4J5Y9)
  N(6)-biotinyl-L-lysyl-[protein] + hydrogencarbonate + ATP = N(6)-carboxybiotinyl-L-lysyl-[protein] + ADP + phosphate + H(+) [RHEA:13501]
Step 1 of 1: acetyl-CoA carboxytransferase (EC 2.1.3.15). Genes: accA (C5F44_05420, A0A2T4JBH6), accD (C5F44_00515, A0A2T4JEP0)
  N(6)-carboxybiotinyl-L-lysyl-[protein] + acetyl-CoA = N(6)-biotinyl-L-lysyl-[protein] + malonyl-CoA [RHEA:54728]

Pathway: malonyl-CoA biosynthesis (lipid metabolism) in Fuscovulum blasticum DSM 2131.
